Organism: Candidatus Propionivibrio aalborgensis. Proteins placed by automatic annotation (unreviewed entries).

Sub-pathway: L-tryptophan from chorismate
Step 1 of 5: anthranilate synthase (EC 4.1.3.27). Genes: trpE (PROAA_280007, A0A1A8XUT5)
  chorismate + L-glutamine = anthranilate + pyruvate + L-glutamate + H(+) [RHEA:21732]
Step 2 of 5: anthranilate phosphoribosyltransferase (EC 2.4.2.18). Genes: trpD (PROAA_280004, A0A1A8XTU5)
  N-(5-phospho-beta-D-ribosyl)anthranilate + diphosphate = 5-phospho-alpha-D-ribose 1-diphosphate + anthranilate [RHEA:11768]
Step 3 of 5: phosphoribosylanthranilate isomerase (EC 5.3.1.24). Genes: trpF (PROAA_250005, A0A1A8XT70)
  N-(5-phospho-beta-D-ribosyl)anthranilate = 1-(2-carboxyphenylamino)-1-deoxy-D-ribulose 5-phosphate [RHEA:21540]
Step 4 of 5: indole-3-glycerol-phosphate synthase (EC 4.1.1.48). Genes: trpC (PROAA_280003, A0A1A8XUS4)
  1-(2-carboxyphenylamino)-1-deoxy-D-ribulose 5-phosphate + H(+) = (1S,2R)-1-C-(indol-3-yl)glycerol 3-phosphate + CO2 + H2O [RHEA:23476]
Step 5 of 5: tryptophan synthase (EC 4.2.1.20). Genes: trpB (PROAA_250006, A0A1A8XTS1), trpA (PROAA_250007, A0A1A8XVD1), trpB (PROAA_70012, A0A1A8Y330)
  (1S,2R)-1-C-(indol-3-yl)glycerol 3-phosphate + L-serine = D-glyceraldehyde 3-phosphate + L-tryptophan + H2O [RHEA:10532]

Pathway: L-tryptophan biosynthesis (amino-acid biosynthesis) in Candidatus Propionivibrio aalborgensis.
